A KEGG organism pathway
Organism: Apis dorsata (giant honeybee) (Eukaryotes > Animals > Insects > Hymenoptera)
Derived from the reference map by orthology, which does not show that the pathway is active here.
Only part of this genome's gene assignments is listed here.

## Genes
* Nmd3 (102671734): 60S ribosomal export protein NMD3 [K07562]
* Ran (102681873): GTP-binding nuclear protein Ran [K07936]
* Mgtor (102680248): nucleoprotein TPR [K09291]
* 102677766: E3 SUMO-protein ligase RanBP2 [K12172; EC 2.3.2.-]
* Hel25E (102675224): ATP-dependent RNA helicase WM6 [K12812; EC 5.6.2.7]
* Acn (102674402): LOW QUALITY PROTEIN: apoptotic chromatin condensation inducer in the nucleus [K12875]
* tsu (102671019): RNA-binding protein 8A [K12876]
* mago (102678018): protein mago nashi homolog [K12877]
* Hpr1 (102678696): THO complex subunit 1 isoform X1 [K12878]
* tho2 (102678835): THO complex subunit 2 isoform X2 [K12879]
* tex (102680454): THO complex subunit 3 [K12880]
* Ref1 (102675926): THO complex subunit 4-like [K12881]
* Cbp80 (102678775): nuclear cap-binding protein subunit 1 [K12882]
* Cbp20 (102673777): nuclear cap-binding protein subunit 2 [K12883]
* 102676119: eukaryotic initiation factor 4A-III [K13025; EC 5.6.2.7]
* Pnn (102682000): pinin [K13114]
* Snup (102679656): snurportin-1 [K13151]
* Srrm1 (102678779): serine/arginine repetitive matrix protein 1 isoform X1 [K13171]
* thoc5 (102677562): THO complex subunit 5 homolog [K13174]
* thoc6 (102681931): THO complex subunit 6 homolog [K13175]
* thoc7 (116186564): THO complex subunit 7 homolog isoform X1 [K13176]
* Sec13 (102680562): protein SEC13 homolog [K14004]
* Nxt1 (102672390): NTF2-related export protein 1/2 [K14285]
* Ranbp21 (102680665): exportin-5 [K14289]
* emb (102681181): exportin-1 [K14290]
* Phax (102676143): phosphorylated adapter RNA export protein [K14291]
* Fs(2)Ket (102678431): importin subunit beta-1 [K14293]
* Pym (102677115): partner of Y14 and mago [K14294]
* Nup50 (102679479): nuclear pore complex protein Nup50 [K14295]
* 102680613: nuclear pore complex protein Nup153 [K14296]
* Nup98-96 (102674889): nuclear pore complex protein Nup98-Nup96 [K14297]
* Rae1 (102671333): mRNA export factor [K14298]
* Nup44A (102672611): nucleoporin SEH1 [K14299]
* Nup133 (102678466): nuclear pore complex protein Nup133 [K14300]
* Nup107 (102673082): nuclear pore complex protein Nup107 [K14301]
* Nup37 (102680809): nuclear pore complex protein Nup37 [K14302]
* Nup160 (102677957): nuclear pore complex protein Nup160 [K14303]
* Nup75 (102679284): nuclear pore complex protein Nup85 [K14304]
* Nup62 (102674055): nuclear pore complex protein Nup62 [K14306]
* Nup58 (102678284): nucleoporin p58/p45 [K14307]
* Nup54 (102674641): nuclear pore complex protein Nup54 [K14308]
* 102673900: nuclear pore complex protein Nup93 [K14309]
* Nup205 (102680142): nuclear pore complex protein Nup205 [K14310]
* Nup188 (102671825): nuclear pore complex protein Nup188 [K14311]
* Nup154 (102671147): nuclear pore complex protein Nup155 [K14312]
* 102678141: nuclear pore complex protein Nup53 [K14313]
* Gp210 (102671286): nuclear pore complex protein Nup210 [K14314]
* Ndc1 (102670889): nucleoporin NDC1 [K14315]
* Nup214 (102673100): nuclear pore complex protein Nup214 [K14317]
* mbo (102672228): nuclear pore complex protein Nup88 [K14318]
* RanGAP (102673562): Ran GTPase-activating protein 1 [K14319]
* 102674041: aladin [K14320]
* btz (102675185): protein CASC3 [K14323]
* Bin1 (102673043): histone deacetylase complex subunit SAP18 [K14324]
* 102681451: RNA-binding protein with serine-rich domain 1 [K14325]
* Upf1 (102671633): regulator of nonsense transcripts 1 [K14326; EC 5.6.2.5, 5.6.2.3]
* Upf2 (102678627): regulator of nonsense transcripts 2 [K14327]
* Upf3 (102671406): regulator of nonsense transcripts 3 [K14328]
* Kap-alpha1 (102677363): importin subunit alpha-6/7 [K15042]
* Pen (102676263): importin subunit alpha-1/8 [K15043]
* Tnpo-SR (102681216): transportin-3 [K15436]
* Cse1 (102674272): exportin-2 (importin alpha re-exporter) [K18423]
* Ranbp16 (102680439): exportin-7 [K18460]
* Dbp80 (102675744): ATP-dependent RNA helicase DDX19/DBP5 [K18655; EC 5.6.2.7]
* Gle1 (102677637): nucleoporin GLE1 [K18723]
* Tnpo (102673104): transportin-1 [K18752]
* 102672142: importin-4 [K20221]
* Karybeta3 (102674541): importin-5 [K20222]
* msk (102678867): importin-7 [K20223]
* Ipo9 (102676994): importin-9 [K20224]
* Kr-h2 (102678045): transmembrane protein 33 [K20724]
* Kap-alpha3 (102674243): importin subunit alpha-4/3 [K23583]
* Elys (102671510): protein ELYS [K25129]
* Impbeta11 (102671884): importin-11 [K25201]
* 102675953: exportin-4 [K25203]
* ebo (102671580): exportin-6 [K25204]

Name of this pathway: Nucleocytoplasmic transport - Apis dorsata (giant honeybee)
KEGG pathway adr03013
Class: Genetic Information Processing > Translation

The exchange of molecules between the nucleus and cytoplasm is mediated through nuclear pore complexes (NPCs) embedded in the nuclear envelope. The NPC is composed of highly conserved, distinct structural modules: the inner pore ring, the cytoplasmic and nuclear rings as well as the cytoplasmic filaments and the nuclear basket. Nuclear transport receptors (e.g. importins and exportins) mediate translocation of cargos through the NPC. Cargo proteins harbouring a nuclear export signal (NES) bind to exportins and Ran-GTP to form an export complex in the nucleoplasm. Nuclear export of bulk mRNA is provided by the non-karyopherin transport proteins TAP-p15 in a Ran-GTP-independent manner. Several EJC factors are known to function in mRNA export.
